# Cellular respiration > oxidative phosphorylation > NADH dehydrogenase complex > assembly

Organism: Beta vulgaris subsp. vulgaris
Source: MapMan bin assignment (MapMan store resource 534)

Cellular respiration > oxidative phosphorylation > NADH dehydrogenase complex > assembly > assembly factor (CIAF1) (1):
bv_008990_sxxw

Cellular respiration > oxidative phosphorylation > NADH dehydrogenase complex > assembly > assembly factor (NDUFAF1) (1):
bv5_105520_niuu

Cellular respiration > oxidative phosphorylation > NADH dehydrogenase complex > assembly > assembly factor (NDUFAF2) (1):
- bv4_088430_puqh

Cellular respiration > oxidative phosphorylation > NADH dehydrogenase complex > assembly > assembly factor (NDUFAF3) (1):
bv8_187600_imqg

Cellular respiration > oxidative phosphorylation > NADH dehydrogenase complex > assembly > assembly factor (NDUFAF4) (1):
bv_004090_iain

Cellular respiration > oxidative phosphorylation > NADH dehydrogenase complex > assembly > assembly factor (NDUFAF5) (1):
- bv1_011420_xtug

Cellular respiration > oxidative phosphorylation > NADH dehydrogenase complex > assembly > assembly factor (NDUFAF6) (3):
bv4_071230_moyw, bv4_071240_tjgm, bv5_098020_fxrn

Cellular respiration > oxidative phosphorylation > NADH dehydrogenase complex > assembly > assembly factor (NDUFAF7) (1):
bv2_037380_kxan

Identifier: 2.4.1.5
Parent bin: Cellular respiration > oxidative phosphorylation > NADH dehydrogenase complex
Child terms with annotated genes: Cellular respiration > oxidative phosphorylation > NADH dehydrogenase complex > assembly > assembly factor (CIAF1) (1); Cellular respiration > oxidative phosphorylation > NADH dehydrogenase complex > assembly > assembly factor (NDUFAF1) (1); Cellular respiration > oxidative phosphorylation > NADH dehydrogenase complex > assembly > assembly factor (NDUFAF2) (1); Cellular respiration > oxidative phosphorylation > NADH dehydrogenase complex > assembly > assembly factor (NDUFAF3) (1); Cellular respiration > oxidative phosphorylation > NADH dehydrogenase complex > assembly > assembly factor (NDUFAF4) (1); Cellular respiration > oxidative phosphorylation > NADH dehydrogenase complex > assembly > assembly factor (NDUFAF5) (1); Cellular respiration > oxidative phosphorylation > NADH dehydrogenase complex > assembly > assembly factor (NDUFAF6) (3); Cellular respiration > oxidative phosphorylation > NADH dehydrogenase complex > assembly > assembly factor (NDUFAF7) (1)
